Organism: Micavibrio aeruginosavorus ARL-13. Proteins placed by automatic annotation (unreviewed entries).

Member: triose-phosphate isomerase (EC 5.3.1.1). Genes: tpiA (MICA_1315, G2KSN7)
  D-glyceraldehyde 3-phosphate = dihydroxyacetone phosphate [RHEA:18585]

Pathway: erythritol degradation (carbohydrate metabolism) in Micavibrio aeruginosavorus ARL-13.
